Pathway: Lysine biosynthesis - Opacimonas immobilis
KEGG pathway oim00300
Organism: Opacimonas immobilis (Prokaryotes > Bacteria > other Gammaproteobacteria > Opacimonas)
Derived from the reference map by orthology, which does not show that the pathway is active here.
Only part of this genome's gene assignments is listed here.
Class: Metabolism > Amino acid metabolism

Lysine biosynthesis, succinyl-DAP pathway, aspartate => lysine (module M00016, complete in this genome):
Step 1: L-Aspartate => 4-Phospho-L-aspartate. ATP + L-Aspartate <=> ADP + 4-Phospho-L-aspartate (R00480, EC 2.7.2.4). Catalysed by aspartate kinase: lysC (ACM613_05255); bifunctional aspartokinase / homoserine dehydrogenase 1: thrA (ACM613_05465).
Step 2: 4-Phospho-L-aspartate => L-Aspartate 4-semialdehyde. Reaction R02291.
Step 3: L-Aspartate 4-semialdehyde => (2S,4S)-4-Hydroxy-2,3,4,5-tetrahydrodipicolinate. L-Aspartate 4-semialdehyde + Pyruvate <=> (2S,4S)-4-Hydroxy-2,3,4,5-tetrahydrodipicolinate + H2O (R10147, EC 4.3.3.7). Catalysed by 4-hydroxy-tetrahydrodipicolinate synthase: dapA (ACM613_09050).
Step 4: (2S,4S)-4-Hydroxy-2,3,4,5-tetrahydrodipicolinate => 2,3,4,5-Tetrahydrodipicolinate. 2,3,4,5-Tetrahydrodipicolinate + NAD+ + H2O <=> (2S,4S)-4-Hydroxy-2,3,4,5-tetrahydrodipicolinate + NADH + H+ (R04198, EC 1.17.1.8). Catalysed by 4-hydroxy-tetrahydrodipicolinate reductase: dapB (ACM613_09635). Alternatively: 2,3,4,5-Tetrahydrodipicolinate + NADP+ + H2O <=> (2S,4S)-4-Hydroxy-2,3,4,5-tetrahydrodipicolinate + NADPH + H+ (R04199, EC 1.17.1.8). Catalysed by 4-hydroxy-tetrahydrodipicolinate reductase: dapB.
Step 5: 2,3,4,5-Tetrahydrodipicolinate => N-Succinyl-2-L-amino-6-oxoheptanedioate. Succinyl-CoA + 2,3,4,5-Tetrahydrodipicolinate + H2O <=> CoA + N-Succinyl-2-L-amino-6-oxoheptanedioate (R04365, EC 2.3.1.117). Catalysed by 2,3,4,5-tetrahydropyridine-2,6-dicarboxylate N-succinyltransferase: dapD (ACM613_11535).
Step 6: N-Succinyl-2-L-amino-6-oxoheptanedioate <=> N-Succinyl-LL-2,6-diaminoheptanedioate. Reaction R04475.
Step 7: N-Succinyl-LL-2,6-diaminoheptanedioate => LL-2,6-Diaminoheptanedioate. N-Succinyl-LL-2,6-diaminoheptanedioate + H2O <=> Succinate + LL-2,6-Diaminoheptanedioate (R02734, EC 3.5.1.18). Catalysed by succinyl-diaminopimelate desuccinylase: dapE (ACM613_09425).
Step 8: LL-2,6-Diaminoheptanedioate <=> meso-2,6-Diaminoheptanedioate (R02735, EC 5.1.1.7). Catalysed by diaminopimelate epimerase: dapF (ACM613_03780).
Step 9: meso-2,6-Diaminoheptanedioate => L-Lysine. meso-2,6-Diaminoheptanedioate <=> L-Lysine + CO2 (R00451, EC 4.1.1.20). Catalysed by diaminopimelate decarboxylase: lysA (ACM613_03775).

Further reactions:
- L-Homoserine <=> L-Aspartate 4-semialdehyde. L-Homoserine + NAD+ <=> L-Aspartate 4-semialdehyde + NADH + H+ (R01773, EC 1.1.1.3). Catalysed by bifunctional aspartokinase / homoserine dehydrogenase 1: thrA.
- L-Homoserine <=> L-Aspartate 4-semialdehyde. L-Homoserine + NADP+ <=> L-Aspartate 4-semialdehyde + NADPH + H+ (R01775, EC 1.1.1.3). Catalysed by bifunctional aspartokinase / homoserine dehydrogenase 1: thrA.

Modules complete in this genome:
- Lysine biosynthesis, succinyl-DAP pathway, aspartate => lysine (M00016)
